Alanine and Aspartate Metabolism in Haemophilus ducreyi 35000HP
Subsystem of EMBL GEMs Haemophilus ducreyi 35000HP, a genome-scale metabolic model of Haemophilus ducreyi 35000HP. It holds 7 reactions and 6 genes.
The model file names no subsystems; reactions are grouped by the subsystem or pathway that their identifiers have in BiGG, VMH, KEGG or MetaCyc, so a group may be only a fragment of its pathway.

1. Alanine racemase (ALAR), EC 5.1.1.1
   L-Alanine ⇌ D-Alanine  (cytosol)
   Genes: WP_010944604.1

2. Aspartate semialdehyde dehydrogenase  irreversible (ASADi), EC 1.2.1.11
   4-Phospho-L-aspartate + H+ + NADPH → L-Aspartate 4-semialdehyde + NADP+ + Phosphate  (cytosol)
   Genes: WP_010944788.1

3. L-asparaginase (ASNNpp), EC 3.5.1.38
   L-Asparagine + H2O → L-Aspartate + Ammonium  (periplasm)
   Genes: WP_010944395.1

4. L-asparaginase (ASNN), EC 3.5.1.38
   L-Asparagine + H2O → L-Aspartate + Ammonium  (cytosol)
   Genes: WP_010944395.1

5. Asparagine synthetase (ASNS2), EC 6.3.1.1
   L-Aspartate + ATP + Ammonium → AMP + L-Asparagine + H+ + Diphosphate  (cytosol)
   Genes: WP_010945665.1

6. L-aspartase (ASPT), EC 4.3.1.1
   L-Aspartate → Fumarate + Ammonium  (cytosol)
   Genes: WP_010944552.1

7. Aspartate transaminase (ASPTA), EC 2.6.1.1
   2-Oxoglutarate + L-Aspartate ⇌ L-Glutamate + Oxaloacetate  (cytosol)
   Genes: WP_041603516.1

Genes: WP_010944604.1, WP_010944788.1, WP_010944395.1, WP_010945665.1, WP_010944552.1, WP_041603516.1